Ubiquinone biosynthesis in Dissostichus mawsoni

Class: Cofactor biosynthesis. Proteins placed by automatic annotation (unreviewed entries).

Member: 2-methoxy-6-polyprenyl-1,4-benzoquinol methylase (EC 2.1.1.201). Genes: COQ5 (F7725_013171, A0A7J5YRT4)
  a 2-methoxy-6-(all-trans-polyprenyl)benzene-1,4-diol + S-adenosyl-L-methionine = a 5-methoxy-2-methyl-3-(all-trans-polyprenyl)benzene-1,4-diol + S-adenosyl-L-homocysteine + H(+) [RHEA:28286]
Member: 4-hydroxybenzoate polyprenyltransferase (EC 2.5.1.39). Genes: F7725_000365 (A0A7J5ZES1)
  all-trans-decaprenyl diphosphate + 4-hydroxybenzoate = 4-hydroxy-3-(all-trans-decaprenyl)benzoate + diphosphate [RHEA:44564]
  menadiol + (2E,6E,10E)-geranylgeranyl diphosphate = menaquinol-4 + diphosphate [RHEA:74083]
Member: 3-demethoxyubiquinol 3-hydroxylase (EC 1.14.99.60). Genes: COQ7 (F7725_016014, A0A7J5Y3F8)
  a 5-methoxy-2-methyl-3-(all-trans-polyprenyl)benzene-1,4-diol + AH2 + O2 = a 3-demethylubiquinol + A + H2O [RHEA:50908]
Member: 4-hydroxy-3-methoxy-5-polyprenylbenzoate decarboxylase (EC 4.1.1.130). Genes: COQ4 (F7725_015555, A0A7J5YL79)
  a 4-hydroxy-3-methoxy-5-(all-trans-polyprenyl)benzoate + H(+) = a 2-methoxy-6-(all-trans-polyprenyl)phenol + CO2 [RHEA:81179]
Member: 2-methoxy-6-polyprenylphenol 4-hydroxylase (EC 1.14.15.46); 4-hydroxy-3-polyprenylbenzoate 5-hydroxylase (EC 1.14.15.45). Genes: COQ6 (F7725_007981, A0A7J5Y8Y8)
  a 2-methoxy-6-(all-trans-polyprenyl)phenol + 2 reduced [2Fe-2S]-[ferredoxin] + O2 + 2 H(+) = a 2-methoxy-6-(all-trans-polyprenyl)benzene-1,4-diol + 2 oxidized [2Fe-2S]-[ferredoxin] + H2O [RHEA:81183]
  a 4-hydroxy-3-(all-trans-polyprenyl)benzoate + 2 reduced [2Fe-2S]-[ferredoxin] + O2 + 2 H(+) = a 3,4-dihydroxy-5-(all-trans-polyprenyl)benzoate + 2 oxidized [2Fe-2S]-[ferredoxin] + H2O [RHEA:81195]
Other members. Genes: F7725_022406 (A0A7J5YZX0)
